Organism: Agromyces bracchium. Proteins placed by automatic annotation (unreviewed entries).

Sub-pathway: 1-deoxy-D-xylulose 5-phosphate from D-glyceraldehyde 3-phosphate and pyruvate
Step 1 of 1: 1-deoxy-D-xylulose-5-phosphate synthase (EC 2.2.1.7). Genes: dxs (GJ743_12100, A0A6I3MAG2)
  D-glyceraldehyde 3-phosphate + pyruvate + H(+) = 1-deoxy-D-xylulose 5-phosphate + CO2 [RHEA:12605]

Pathway: 1-deoxy-D-xylulose 5-phosphate biosynthesis (metabolic intermediate biosynthesis) in Agromyces bracchium.
